# RrC1789_p3 targets

Organism: Raphanus raphanistrum
Source: PlantRegMap
Method: promoter scan with the factor's binding motif, no further support

Genes with the motif in their promoter (371):
RrC10046_p1, RrC1023_p2, RrC10270_p2, RrC10332_p1, RrC10367_p1, RrC10608_p1, RrC10672_p1, RrC1082_p1, RrC10872_p1, RrC1106_p7, RrC11075_p2, RrC11102_p1, RrC11237_p3, RrC11292_p1, RrC1143_p1, RrC11491_p1, RrC11533_p1, RrC11593_p3, RrC11596_p1, RrC11780_p1, RrC1181_p4, RrC12028_p1, RrC12224_p1, RrC12231_p2, RrC12375_p1,
RrC12468_p1, RrC12488_p1, RrC12743_p1, RrC12771_p1, RrC1292_p1, RrC12999_p1, RrC13169_p1, RrC13200_p1, RrC13287_p1, RrC1328_p2, RrC13464_p1, RrC13633_p1, RrC1376_p2, RrC13892_p1, RrC13936_p2, RrC14034_p1, RrC140_p8, RrC14174_p2, RrC14343_p2, RrC14366_p1, RrC14433_p1, RrC1458_p4, RrC14749_p2, RrC147_p3, RrC150_p7,
RrC15228_p1, RrC1526_p3, RrC15320_p1, RrC15333_p1, RrC15439_p2, RrC15533_p1, RrC1553_p5, RrC156_p15, RrC1571_p5, RrC15841_p2, RrC15927_p1, RrC15946_p2, RrC1601_p4, RrC1602_p4, RrC16148_p2, RrC1617_p4, RrC16281_p1, RrC16341_p1, RrC163_p3, RrC16409_p1, RrC16461_p1, RrC16801_p1, RrC1697_p3, RrC16992_p1, RrC169_p2,
RrC17291_p1, RrC1731_p3, RrC173_p1, RrC17477_p1, RrC1748_p5, RrC176_p6, RrC1782_p4, RrC18047_p1, RrC1808_p1, RrC18201_p1, RrC1827_p5, RrC1836_p4, RrC1845_p2, RrC18607_p1, RrC18709_p1, RrC1873_p4, RrC18986_p1, RrC18_p4, RrC1908_p1, RrC19125_p1, RrC1934_p4, RrC193_p11, RrC19473_p1, RrC1950_p1, RrC1954_p8,
RrC1964_p1, RrC199_p15, RrC19_p9, RrC1_p12, RrC1_p27, RrC1_p28, RrC20015_p1, RrC2001_p6, RrC20029_p2, RrC20079_p2, RrC20133_p1, RrC2022_p4, RrC20274_p1, RrC2043_p4, RrC2061_p1, RrC2068_p3, RrC20740_p1, RrC2095_p2, RrC209_p1, RrC2107_p7, RrC211_p3, RrC2125_p5, RrC21587_p1, RrC21807_p1, RrC21811_p2,
RrC2186_p3, RrC2207_p1, RrC22292_p1, RrC2232_p1, RrC2236_p1, RrC22456_p1, RrC22503_p1, RrC225_p4, RrC22642_p1, RrC227_p10, RrC22859_p1, RrC2315_p7, RrC23180_p1, RrC23218_p1, RrC23381_p1, RrC233_p3, RrC234_p2, RrC2354_p1, RrC23610_p1, RrC2366_p1, RrC2374_p1, RrC23776_p1, RrC2382_p2, RrC23904_p1, RrC24005_p1,
RrC24145_p1, RrC242_p4, RrC2441_p4, RrC2535_p3, RrC2548_p2, RrC25500_p1, RrC25521_p2, RrC2557_p2, RrC2576_p4, RrC2576_p5, RrC2589_p5, RrC2590_p1, RrC2606_p2, RrC26076_p1, RrC2609_p1, RrC265_p1, RrC2705_p2, RrC270_p7, RrC270_p8, RrC27106_p1, RrC2711_p2, RrC2737_p3, RrC2784_p4, RrC2787_p2, RrC27_p6,
RrC27_p7, RrC28105_p1, RrC28454_p1, RrC28570_p1, RrC2873_p1, RrC2884_p5, RrC2897_p2, RrC2899_p2, RrC2945_p3, RrC296_p6, RrC2971_p3, RrC297_p1, RrC30642_p1, RrC3072_p3, RrC30774_p2, RrC3077_p3, RrC3082_p1, RrC3178_p1, RrC3214_p1, RrC3220_p3, RrC3348_p1, RrC336_p5, RrC3376_p2, RrC34322_p1, RrC3467_p1,
RrC354_p7, RrC3573_p1, RrC3573_p2, RrC3583_p3, RrC35_p5, RrC3615_p1, RrC36449_p1, RrC3644_p6, RrC366_p5, RrC3676_p2, RrC36998_p1, RrC37276_p1, RrC373_p4, RrC3766_p2, RrC3777_p1, RrC3791_p1, RrC3839_p5, RrC38730_p1, RrC3889_p1, RrC39312_p1, RrC3931_p2, RrC3959_p2, RrC39720_p1, RrC39740_p1, RrC3986_p1,
RrC4059_p4, RrC406_p5, RrC4083_p4, RrC4120_p1, RrC4134_p2, RrC4157_p2, RrC4157_p3, RrC4164_p4, RrC419_p3, RrC42560_p1, RrC425_p2, RrC4474_p3, RrC4498_p1, RrC457_p3, RrC466_p2, RrC4697_p1, RrC46_p12, RrC4740_p4, RrC4740_p5, RrC4787_p1, RrC4793_p2, RrC4826_p3, RrC4850_p1, RrC4866_p2, RrC4871_p2,
RrC4894_p2, RrC492_p8, RrC4_p15, RrC4_p16, RrC50568_p1, RrC511_p8, RrC514_p3, RrC51619_p1, RrC5164_p1, RrC5252_p1, RrC525_p4, RrC525_p5, RrC52966_p1, RrC529_p5, RrC5320_p1, RrC5347_p1, RrC5361_p1, RrC5382_p3, RrC5382_p4, RrC54354_p1, RrC5540_p2, RrC5558_p3, RrC5591_p3, RrC5598_p1, RrC5598_p2,
RrC561_p2, RrC5654_p2, RrC566_p1, RrC568_p2, RrC5753_p1, RrC5775_p2, RrC5783_p3, RrC5795_p4, RrC5814_p1, RrC584_p10, RrC5884_p2, RrC6087_p2, RrC6102_p3, RrC616_p5, RrC6170_p1, RrC61_p5, RrC6207_p1, RrC6252_p2, RrC629_p6, RrC62_p3, RrC637_p4, RrC63_p16, RrC645_p5, RrC6495_p2, RrC64_p9,
RrC65_p3, RrC660_p1, RrC6661_p2, RrC6664_p3, RrC6686_p1, RrC6699_p1, RrC6707_p1, RrC6721_p2, RrC6746_p1, RrC674_p7, RrC6757_p1, RrC6777_p1, RrC6979_p1, RrC7044_p2, RrC7189_p1, RrC7327_p2, RrC7367_p1, RrC746_p2, RrC7614_p2, RrC765_p1, RrC7680_p1, RrC7704_p2, RrC7779_p3, RrC7780_p3, RrC7838_p1,
RrC794_p1, RrC8012_p1, RrC8062_p1, RrC8136_p1, RrC81_p7, RrC823_p5, RrC824_p5, RrC8278_p2, RrC82_p10, RrC8368_p2, RrC8404_p1, RrC8521_p1, RrC857_p2, RrC85_p10, RrC8608_p1, RrC865_p1, RrC8681_p2, RrC8692_p1, RrC8736_p2, RrC87_p6, RrC8870_p1, RrC8919_p1, RrC901_p8, RrC9026_p3, RrC9106_p2,
RrC9124_p2, RrC9136_p2, RrC9141_p1, RrC9148_p1, RrC9165_p1, RrC9191_p2, RrC9269_p1, RrC9310_p1, RrC9313_p1, RrC933_p7, RrC9405_p1, RrC9410_p1, RrC9481_p2, RrC9492_p2, RrC9522_p3, RrC9676_p1, RrC9781_p2, RrC981_p1, RrC984_p2, RrC9866_p1, RrC9947_p2
